Organism: Phaseolus vulgaris. Proteins placed by automatic annotation (unreviewed entries).

Other members. Genes: PHAVU_011G026000g (V7ADK7), PHAVU_011G039700g (V7AI43), PHAVU_009G131000g (V7AZ15), PHAVU_009G143100g (V7AZH8), PHAVU_008G141200g (V7B4E8), PHAVU_007G008600g (V7BA56), PHAVU_007G008500g (V7BCS1), PHAVU_005G064600g (V7BTT3), PHAVU_005G0645000g (V7BWE1), PHAVU_003G216600g (V7CBM4), PHAVU_002G038700g (V7CFR0), PHAVU_002G0390001g (V7CFR6), PHAVU_002G039300g (V7CFS0), PHAVU_002G039100g (V7CFW4), PHAVU_002G0388001g (V7CI55), PHAVU_002G0389001g (V7CIC4), PHAVU_002G038600g (V7CJF3), PHAVU_002G0392000g (V7CJG3), PHAVU_002G184300g (V7CL09), PHAVU_002G276500g (V7CNW2), PHAVU_001G037700g (V7CUH4), PHAVU_001G0680001g (V7CVK8), PHAVU_001G083000g (V7CW40), PHAVU_001G067800g (V7CWX3), PHAVU_001G152000g (V7CYR6)

Pathway: flavonoid biosynthesis (secondary metabolite biosynthesis) in Phaseolus vulgaris.
